Target: KRTAP4-2
Organism: Homo sapiens
Evidence: text mining, prediction, high-throughput screens or automatic expansion of pathway diagrams; not curated as such by hand
Identifier: Q9BYR5
Protein name: Keratin-associated protein 4-2

Text-mined or predicted regulation:
- HIF1A (Hypoxia-inducible factor 1-alpha) regulates transcription of KRTAP4-2 [HTRIdb, PAZAR, DoRothEA confidence D; PMID 19828020]
- Transcription factors without a cited paper, each regulates transcription of KRTAP4-2: E2F1 [PAZAR, DoRothEA confidence D]